One subsystem of EMBL GEMs Austwickia chelonae NBRC 105200, a genome-scale metabolic model of Austwickia chelonae NBRC 105200: 4 reactions.
The model file names no subsystems; reactions are grouped by the subsystem or pathway that their identifiers have in BiGG, VMH, KEGG or MetaCyc, so a group may be only a fragment of its pathway.

1. Galactosyltransferase LPS O antigen biosynthesis
   Undecaprenyl phosphate + UDPgalactose → UMP + Undecaprenyl-diphosphate-galactose  (cytosol)

2. Rhamnosyl transferase LPS O antigen biosynthesis
   DTDP-L-rhamnose + Undecaprenyl-diphosphate-galactose → DTDP + H+ + Undecaprenyl-diphosphate-galactose-rhamnose  (cytosol)

3. Mannosyl transferase LPS O antigen biosynthesis
   GDP-D-mannose + Undecaprenyl-diphosphate-galactose-rhamnose → GDP + H+ + Undecaprenyl-diphosphate-galactose-rhamnose-mannose  (cytosol)

4. Abequosyl transferase LPS O antigen biosynthesis
   Undecaprenyl-diphosphate-galactose-rhamnose-mannose + CDP-abequose → CDP + H+ + Undecaprenyl diphosphate galactose-rhamnose-mannose-abequose  (cytosol)

Subsystem: Lipopolysaccharide Biosynthesis / Recycling